A KEGG organism pathway
Organism: Mesorhizobium onobrychidis (Prokaryotes > Bacteria > Alphaproteobacteria > Mesorhizobium)
The steps and any description are KEGG's general ones. This genome's genes are matched to them by orthology.

Interactions and regulation (reference wiring, genes placed by orthology)
* Key: -> activation, -| inhibition, => induced expression, =| repressed expression, --- binding, -+- dissociation, ..> indirect effect, -/- lost interaction, ... state change.
* IHQ72_07600 [MMAB] -> Cob(II)alamin (binding/association)
* Cobamide coenzyme -> scpA/IHQ72_26620 [MUT]

Genes
* IHQ72_07600: cob(I)yrinic acid a,c-diamide adenosyltransferase [K00798; EC 2.5.1.17]
* IHQ72_26620: methylmalonyl-CoA mutase subunit beta [K01847; EC 5.4.99.2]
* scpA (IHQ72_26625): methylmalonyl-CoA mutase [K01847; EC 5.4.99.2]
* IHQ72_17890: methyltetrahydrofolate cobalamin methyltransferase [K00548; EC 2.1.1.13]
* bmt (IHQ72_17990): betaine--homocysteine S-methyltransferase [K00548; EC 2.1.1.13]
* metH (IHQ72_24595): methionine synthase [K00548; EC 2.1.1.13]

The pathway described above: Cobalamin transport and metabolism - Mesorhizobium onobrychidis
KEGG pathway moh04980
Class: Organismal Systems > Digestive system
